Protein translocation > chloroplast > inner envelope TIC translocation system > co-chaperone (Tic40)
Cardamine hirsuta, MapMan bin assignment (PLAZA 5.0)

Identifier: 23.1.3.3
Parent bin: Protein translocation > chloroplast > inner envelope TIC translocation system

Genes assigned to this bin (1):
- CARHR196580
